Organism: Mus musculus (translated from human by orthology)
Modification: dephosphorylation

Substrates and sites (the sources may list a subunit or partner of the modifying enzyme):
1. Erbb2: Tyr1249 [SIGNOR; PMID 27345410]
2. Src: Tyr424 [SIGNOR; PMID 25301722]
3. Stat3: Tyr705 [SIGNOR; PMID 24708807]; Ser727 [SIGNOR; PMID 24708807]

Enzyme: Ptpro
Protein name: Receptor-type tyrosine-protein phosphatase O